A KEGG organism pathway
Organism: Lipotes vexillifer (Yangtze River dolphin) (Eukaryotes > Animals > Mammals > Artiodactyla)
Genes are placed on KEGG's reference pathway by orthology. The organism may not use every step.

[Interactions and regulation (reference wiring, genes placed by orthology)]
- RIGI activates MAVS.
- MAVS activates TRAF3 and CHUK/IKBKB/IKBKG.
- TRAF3 activates the complex of IKBKE + TBK1.
- The complex of IKBKE + TBK1 activates IRF3 by phosphorylation.
- IRF3 induces expression of 103068617 [IFNA] group (103068617 [IFNA], 103069181 [IFNA], 103069739 [IFNA], 103073219 [IFNA], 103090661 [IFNA], 103091202 [IFNA]) and IFNB1.
- CHUK/IKBKB/IKBKG activates NFKBIB/NFKBIA.
- IFIH1 activates MAVS.
- NFKB1/RELA induces expression of 103068617 [IFNA] group and IFNB1.
- TLR2/TLR4 activates MYD88.
- MYD88 activates IRAK1/IRAK4.
- IRAK1/IRAK4 activates TRAF6.
- TRAF6 activates the complex of MAP3K7 + TAB2.
- The complex of MAP3K7 + TAB2 activates CHUK/IKBKB/IKBKG by phosphorylation.
- The complex of MAP3K7 + TAB2 indirectly activates MAPK10/MAPK8/MAPK9.
- MAPK10/MAPK8/MAPK9 activates JUN/FOS/103072956 [FOS].
- JUN/FOS/103072956 [FOS] induces expression of IL1A/IL1B, IL6 and IL12A/IL12B.
- TLR7/TWF2 activates MYD88.
- IRAK1/IRAK4 activates IRF7.
- IRF7 induces expression of 103068617 [IFNA] group and IFNB1.
- IFNB1 group (IFNB1, 103068617 [IFNA], 103069181 [IFNA], 103069739 [IFNA], 103073219 [IFNA], 103090661 [IFNA], 103091202 [IFNA]) activates IFNAR1/IFNAR2.
- IFNAR1/IFNAR2 binds JAK1/TYK2.
- JAK1/TYK2 activates STAT1/STAT2 by phosphorylation.
- STAT1/STAT2 binds IRF9.
- IRF9 induces expression of OAS1/OAS2, ADAR, MX1/MX2 and EIF2AK2.
- RACK1 binds IFNAR1/IFNAR2 and STAT1/STAT2.
- TNFAIP3 inhibits TRAF6.
- NFKB1/RELA induces expression of IL1A/IL1B, IL6 and IL12A/IL12B.
- EIF2AK2 phosphorylates EIF2S1.
- FASLG activates FAS.
- FAS activates FADD.
- FADD activates CASP8.
- CASP8 activates CASP3 and BID.
- BID activates BAX and BAK1.
- RCHY1 inhibits TP53 by ubiquitination.
- TP73 induces expression of BBC3.
- TRADD activates FADD.
- BAD inhibits BCL2 and BCL2L1.
- BCL2 inhibits BAX and BAK1.
- CYCS group (CYCS, 103069156 [CYC], 103079638 [CYC], 103083173 [CYC]) activates CASP9.
- CASP9 activates CASP3.
- APAF1 activates CASP9.
- CDKN1B inhibits the complex of CCND1 group (CCND1, CCND2, CCND3, CCNE1, CCNE2) + CDK4/CDK6/CDK2.
- IL2 activates IL2RA/IL2RB/IL2RG.
- IL2RA/IL2RB/IL2RG binds JAK1/JAK3.
- JAK1/JAK3 activates STAT3/STAT5A/STAT5B by phosphorylation.
- CD28 indirectly activates PIK3R1 group (PIK3R1, PIK3R3, PIK3R2, PIK3CA, PIK3CB, PIK3CD).
- PIK3R1 group activates Phosphatidylinositol-3,4,5-trisphosphate.
- Phosphatidylinositol-3,4,5-trisphosphate activates AKT3/AKT1/AKT2.
- AKT3/AKT1/AKT2 inhibits GSK3B by phosphorylation.
- CBLB inhibits PIK3R1 group by ubiquitination.
- SLAMF1 inhibits and represses expression of IL12A/IL12B.
- FCGR2B inhibits and represses expression of IL12A/IL12B.

[Genes]
- PIK3CA (103085303): phosphatidylinositol 4,5-bisphosphate 3-kinase catalytic subunit alpha isoform [K00922; EC 2.7.1.153]
- PIK3CB (103088756): phosphatidylinositol 4,5-bisphosphate 3-kinase catalytic subunit beta isoform [K00922; EC 2.7.1.153]
- PIK3CD (103089257): LOW QUALITY PROTEIN: phosphatidylinositol 4,5-bisphosphate 3-kinase catalytic subunit delta isoform [K00922; EC 2.7.1.153]
- APAF1 (103069785): apoptotic protease-activating factor 1 isoform X1 [K02084]
- CDK4 (103084826): cyclin-dependent kinase 4 [K02089; EC 2.7.11.22]
- CDK6 (103081338): cyclin-dependent kinase 6 [K02091; EC 2.7.11.22]
- BAD (103083608): bcl2 antagonist of cell death [K02158]
- BAX (103084066): apoptosis regulator BAX isoform X1 [K02159]
- BCL2 (103077294): apoptosis regulator Bcl-2 [K02161]
- CASP3 (103073819): caspase-3 [K02187; EC 3.4.22.56]
- CDK2 (103089138): cyclin-dependent kinase 2 isoform X1 [K02206; EC 2.7.11.22]
- FADD (103080339): FAS-associated death domain protein [K02373]
- NFKB1 (103068644): nuclear factor NF-kappa-B p105 subunit isoform X1 [K02580]
- NFKBIB (103075864): NF-kappa-B inhibitor beta [K02581]
- PIK3R1 (103070370): phosphatidylinositol 3-kinase regulatory subunit alpha isoform X1 [K02649]
- PIK3R3 (103078725): LOW QUALITY PROTEIN: phosphatidylinositol 3-kinase regulatory subunit gamma [K02649]
- PIK3R2 (103083960): phosphatidylinositol 3-kinase regulatory subunit beta [K02649]
- GSK3B (103074757): glycogen synthase kinase-3 beta isoform X1 [K03083; EC 2.7.11.26]
- CSNK2A2 (103075126): casein kinase II subunit alpha' [K03097; EC 2.7.11.1]
- CSNK2A1 (103085560): casein kinase II subunit alpha isoform X1 [K03097; EC 2.7.11.1]
- CSNK2B (103078565): casein kinase II subunit beta isoform X1 [K03115]
- TRADD (103070103): tumor necrosis factor receptor type 1-associated DEATH domain protein [K03171]
- TRAF3 (103084510): TNF receptor-associated factor 3 isoform X1 [K03174]
- TRAF6 (103088795): TNF receptor-associated factor 6-like [K03175; EC 2.3.2.27]
- EIF2S1 (103070796): eukaryotic translation initiation factor 2 subunit 1 [K03237]
- EIF3H (103079750): translation initiation factor 3 subunit H [K03247]
- 103073518: heat shock 70 kDa protein 1B-like [K03283]
- HSPA1A (103073792): heat shock 70 kDa protein 1B-like [K03283]
- HSPA1L (103074069): LOW QUALITY PROTEIN: heat shock 70 kDa protein 1-like [K03283]
- 103074840: heat shock cognate 71 kDa protein-like [K03283]
- HSPA8 (103080218): LOW QUALITY PROTEIN: heat shock 70kDa protein 8 [K03283]
- 103072956: uncharacterized protein LOC103072956 [K04379]
- FOS (103084433): proto-oncogene c-Fos isoform X1 [K04379]
- IL1A (103090247): interleukin-1 alpha [K04383]
- FASLG (103073066): tumor necrosis factor ligand superfamily member 6 [K04389]
- FAS (103080104): tumor necrosis factor receptor superfamily member 6 [K04390]
- CASP8 (103077054): caspase-8 [K04398; EC 3.4.22.61]
- CASP9 (103086745): caspase-9 isoform X1 [K04399; EC 3.4.22.62]
- TAB2 (103074334): TGF-beta-activated kinase 1 and MAP3K7-binding protein 2 [K04404]
- MAP3K7 (103075340): mitogen-activated protein kinase kinase kinase 7-like isoform X1 [K04427; EC 2.7.11.25]
- MAPK10 (103078792): mitogen-activated protein kinase 10 isoform X1 [K04440; EC 2.7.11.24]
- MAPK8 (103084630): mitogen-activated protein kinase 8 isoform X1 [K04440; EC 2.7.11.24]
- MAPK9 (103087676): mitogen-activated protein kinase 9 isoform X1 [K04440; EC 2.7.11.24]
- JUN (103071861): transcription factor AP-1 [K04448]
- TP53 (103089875): cellular tumor antigen p53 isoform X1 [K04451]
- AKT3 (103068921): RAC-gamma serine/threonine-protein kinase isoform X1 [K04456; EC 2.7.11.1]
- AKT1 (103076365): RAC-alpha serine/threonine-protein kinase isoform X1 [K04456; EC 2.7.11.1]
- AKT2 (103084975): RAC-beta serine/threonine-protein kinase isoform X1 [K04456; EC 2.7.11.1]
- CHUK (103085220): inhibitor of nuclear factor kappa-B kinase subunit alpha [K04467; EC 2.7.11.10]
- CCND1 (103090612): G1/S-specific cyclin-D1 [K04503]
- IL1B (103090784): interleukin-1 beta [K04519]
- BCL2L1 (103080887): bcl-2-like protein 1 isoform X1 [K04570]
- STAT3 (103086495): signal transducer and activator of transcription 3 [K04692]
- IRF9 (103069880): interferon regulatory factor 9 [K04693]
- BID (103078531): BH3-interacting domain death agonist [K04726]
- MYD88 (103088205): myeloid differentiation primary response protein MyD88 isoform X1 [K04729]
- IRAK1 (103074326): interleukin-1 receptor-associated kinase 1 [K04730; EC 2.7.11.1]
- IRAK4 (103080704): interleukin-1 receptor-associated kinase 4 isoform X1 [K04733; EC 2.7.11.1]
- NFKBIA (103069029): NF-kappa-B inhibitor alpha [K04734]
- RELA (103087304): transcription factor p65 isoform X1 [K04735]
- IL2RA (103090256): interleukin-2 receptor subunit alpha [K05068]
- IL2RB (103071005): interleukin-2 receptor subunit beta [K05069]
- IL2RG (103087530): cytokine receptor common subunit gamma [K05070]
- IFNAR1 (103068842): interferon alpha/beta receptor 1 [K05130]
- IFNAR2 (103069127): LOW QUALITY PROTEIN: interferon alpha/beta receptor 2 [K05131]
- TLR7 (103082846): toll-like receptor 7 isoform X1 [K05404]
- IL6 (103081545): LOW QUALITY PROTEIN: interleukin-6 [K05405]
- IL12A (103079299): LOW QUALITY PROTEIN: interleukin-12 subunit alpha [K05406]
- TBK1 (103081814): serine/threonine-protein kinase TBK1 isoform X1 [K05410; EC 2.7.11.10]
- IRF3 (103070943): interferon regulatory factor 3 isoform X1 [K05411]
- 103068617: interferon alpha-1-like [K05414]
- 103069181: interferon alpha-1-like [K05414]
- 103069739: interferon alpha-1-like [K05414]
- 103073219: LOW QUALITY PROTEIN: interferon alpha-8-like [K05414]
- 103090661: interferon alpha-1-like [K05414]
- 103091202: interferon alpha-1-like [K05414]
- IFNB1 (103073772): interferon beta-2-like [K05415]
- IL12B (103083704): interleukin-12 subunit beta [K05425]
- IL2 (103071508): interleukin-2 [K05429]
- MSN (103086500): moesin [K05763]
- CD3D (103069825): T-cell surface glycoprotein CD3 delta chain isoform X1 [K06450]
- CD3E (103070290): T-cell surface glycoprotein CD3 epsilon chain [K06451]
- CD3G (103069546): T-cell surface glycoprotein CD3 gamma chain [K06452]
- CD28 (103071468): T-cell-specific surface glycoprotein CD28 [K06470]
- SLAMF1 (103077503): signaling lymphocytic activation molecule family member 1 [K06536]
- 103080868: CD209 antigen-like protein 2-like [K06563]
- CDKN1B (103070701): cyclin-dependent kinase inhibitor 1B [K06624]
- CCNE1 (103078168): G1/S-specific cyclin-E1 [K06626]
- CCNE2 (103087546): G1/S-specific cyclin-E2 [K06626]
- IKBKB (103088633): inhibitor of nuclear factor kappa-B kinase subunit beta [K07209; EC 2.7.11.10]
- IKBKG (103074882): NF-kappa-B essential modulator isoform X1 [K07210]
- IKBKE (103080924): inhibitor of nuclear factor kappa-B kinase subunit epsilon isoform X1 [K07211; EC 2.7.11.10]
- RAB9A (103077369): ras-related protein Rab-9A [K07899]
- RAB9B (103077312): ras-related protein Rab-9B [K07900]
- 103069156: cytochrome c [K08738]
- CYCS (103075495): cytochrome c [K08738]
- 103079638: cytochrome c [K08738]
- 103083173: cytochrome c [K08738]
- IRF7 (103077222): interferon regulatory factor 7 [K09447]
- BBC3 (103087294): Bcl-2-binding component 3 [K10132]
- RCHY1 (103091133): LOW QUALITY PROTEIN: ring finger and CHY zinc finger domain containing 1, E3 ubiquitin protein ligase [K10144; EC 2.3.2.27]
- TP73 (103073556): tumor protein p73 isoform X1 [K10148]
- CCND2 (103077970): G1/S-specific cyclin-D2 [K10151]
- CCND3 (103072491): G1/S-specific cyclin-D3 isoform X1 [K10152]
- TLR2 (103090179): toll-like receptor 2-like isoform X1 [K10159]
- TLR4 (103074659): toll-like receptor 4 [K10160]
- TWF2 (103084854): toll-like receptor 9-like isoform X1 [K10161]
- JAK1 (103072682): tyrosine-protein kinase JAK1 [K11217; EC 2.7.10.2]
- JAK3 (103081519): tyrosine-protein kinase JAK3 [K11218; EC 2.7.10.2]
- TYK2 (103081332): non-receptor tyrosine-protein kinase TYK2 [K11219; EC 2.7.10.2]
- STAT1 (103069117): LOW QUALITY PROTEIN: signal transducer and activator of transcription 1-like [K11220]
- STAT2 (103081732): signal transducer and activator of transcription 2 isoform X1 [K11221]
- STAT5A (103082535): signal transducer and activator of transcription 5A isoform X1 [K11223]
- STAT5B (103082258): LOW QUALITY PROTEIN: signal transducer and activator of transcription 5B [K11224]
- TNFAIP3 (103081298): tumor necrosis factor alpha-induced protein 3 [K11859; EC 3.4.19.12]
- FCGR2B (103088736): low affinity immunoglobulin gamma Fc region receptor II-like [K12560]
- RIGI (103089123): LOW QUALITY PROTEIN: DEAD (Asp-Glu-Ala-Asp) box polypeptide 58 [K12646; EC 5.6.2.6]
- IFIH1 (103086848): interferon-induced helicase C domain-containing protein 1 [K12647; EC 5.6.2.6]
- MAVS (103078463): mitochondrial antiviral-signaling protein [K12648]
- ADAR (103077270): double-stranded RNA-specific adenosine deaminase [K12968; EC 3.5.4.37]
- BAK1 (103069848): Bcl-2 homologous antagonist/killer [K14021]
- OAS1 (103087433): 2'-5'-oligoadenylate synthase 1-like [K14216; EC 2.7.7.84]
- OAS2 (103087703): LOW QUALITY PROTEIN: 2'-5'-oligoadenylate synthase 2 [K14216; EC 2.7.7.84]
- RACK1 (103083605): guanine nucleotide-binding protein subunit beta-2-like 1 [K14753]
- MX1 (103087545): LOW QUALITY PROTEIN: interferon-induced GTP-binding protein Mx1 [K14754]
- MX2 (103087818): LOW QUALITY PROTEIN: interferon-induced GTP-binding protein Mx2 [K14754]
- EIF2AK2 (103075964): interferon-induced, double-stranded RNA-activated protein kinase [K16195; EC 2.7.11.1]
- CBLB (103083966): E3 ubiquitin-protein ligase CBL-B-like [K22517; EC 2.3.2.27]

Name of this pathway: Measles - Lipotes vexillifer (Yangtze River dolphin)
KEGG pathway lve05162
Class: Human Diseases > Infectious disease: viral

Measles virus (MV) is highly contagious virus that leads infant death worldwide. Humans are the unique natural reservoir for this virus. MV infection is characterized by virus-induced immune suppression that can lead to increased susceptibility to secondary bacterial and viral infections. The P, V and C proteins act as virulence factors to suppress innate immune response in host by inhibiting signaling for both type I IFN induction and JAK/STAT-mediated interferon-stimulated gene (ISG) induction. Moreover,  H protein expressed on viral particles and binding to SLAM or CD46,  as well as N protein liberated from infected cells and interacting with Fc-gamma R, causes an inhibition of IL-12 synthesis in dendritic cells. IL-12 is a key cytokine inducing cellular immune responses to protect host from the harm caused by pathogenic infections.
